Organism: Petunia axillaris
Source: MapMan bin assignment (PLAZA 5.0)

Genes assigned to this bin (2):
- Peaxi162Scf01089g00028
- Peaxi162Scf00953g00001

MapMan bin: Nutrient uptake > metal homeostasis > iron > long-distance iron transport > ferric-citrate complex transporter (FRD)
Identifier: 25.4.2.5.1
Parent bin: Nutrient uptake > metal homeostasis > iron > long-distance iron transport
